Usp30
Organism: Mus musculus (translated from human by orthology)
Evidence: text mining, prediction, high-throughput screens or automatic expansion of pathway diagrams; not curated as such by hand
Identifier: Q3UN04
Protein name: Ubiquitin carboxyl-terminal hydrolase 30

Text-mined or predicted regulation:
Transcription factors without a cited paper, each regulates transcription of Usp30: Cebpa, Foxp1, Hnf4a, Mitf, Tfap2c [PAZAR, DoRothEA confidence D]; Ets1 [JASPAR, PAZAR, DoRothEA confidence C]; Gabpa [ENCODE-proximal]; Zbtb11 [ReMap, DoRothEA confidence D]